One subsystem of EMBL GEMs Allofrancisella guangzhouensis 08HL01032, a genome-scale metabolic model of Allofrancisella guangzhouensis 08HL01032: 35 reactions and 12 genes.
The model file names no subsystems; reactions are grouped by the subsystem or pathway that their identifiers have in BiGG, VMH, KEGG or MetaCyc, so a group may be only a fragment of its pathway.

reaction | equation | compartment | EC | gene rule | PMID
Acetyl-CoA C-acyltransferase (decanoyl-CoA) (r) | 3-Oxododecanoyl-CoA + CoA => Acetyl-CoA + Decanoyl-CoA (n-C10:0CoA) | cytosol | 2.3.1.9 | WP_039125337.1 | -
Acetyl-CoA C-acetyltransferase | 2 Acetyl-CoA <=> Acetoacetyl-CoA + CoA | cytosol | 2.3.1.9 | WP_039125337.1 | -
3-hydroxyacyl-CoA dehydrogenase (acetoacetyl-CoA) | Acetoacetyl-CoA + H+ + NADH <=> (S)-3-Hydroxybutanoyl-CoA + NAD+ | cytosol | 1.1.1.35 | WP_039125335.1 | -
3-hydroxyacyl-CoA dehydratase (3-hydroxybutanoyl-CoA) | (S)-3-Hydroxybutanoyl-CoA <=> Crotonoyl-CoA + H2O | cytosol | 4.2.1.55 | WP_039125335.1 | -
Acyl-CoA dehydrogenase (butanoyl-CoA) | Butanoyl-CoA + FAD <=> Crotonoyl-CoA + FADH2 | cytosol | 1.3.99.3 | WP_039125885.1 | -
Acetyl-CoA C-acyltransferase (butanoyl-CoA) (r) | Acetyl-CoA + Butanoyl-CoA <=> 3-Oxohexanoyl-CoA + CoA | cytosol | 2.3.1.9 | WP_039125337.1 | -
3-hydroxyacyl-CoA dehydrogenase (3-oxohexanoyl-CoA) | 3-Oxohexanoyl-CoA + H+ + NADH <=> (S)-3-Hydroxyhexanoyl-CoA + NAD+ | cytosol | 1.1.1.35 | WP_039125335.1 | -
3-hydroxyacyl-CoA dehydratase (3-hydroxyhexanoyl-CoA) | (S)-3-Hydroxyhexanoyl-CoA <=> H2O + Trans-Hex-2-enoyl-CoA | cytosol | 4.2.1.74 | WP_039125335.1 | -
Acyl-CoA dehydrogenase (hexanoyl-CoA) | FAD + Hexanoyl-CoA (n-C6:0CoA) <=> FADH2 + Trans-Hex-2-enoyl-CoA | cytosol | 1.3.99.3 | WP_039125885.1 | -
Acetyl-CoA C-acyltransferase (hexanoyl-CoA) (r) | Acetyl-CoA + Hexanoyl-CoA (n-C6:0CoA) <=> 3-Oxooctanoyl-CoA + CoA | cytosol | 2.3.1.9 | WP_039125337.1 | -
3-hydroxyacyl-CoA dehydrogenase (3-oxooctanoyl-CoA) | 3-Oxooctanoyl-CoA + H+ + NADH <=> (S)-3-Hydroxyoctanoyl-CoA + NAD+ | cytosol | 1.1.1.35 | WP_039125335.1 | -
3-hydroxyacyl-CoA dehydratase (3-hydroxyoctanoyl-CoA) | (S)-3-Hydroxyoctanoyl-CoA <=> H2O + Trans-Oct-2-enoyl-CoA | cytosol | 4.2.1.74 | WP_039125335.1 | -
Acyl-CoA dehydrogenase (octanoyl-CoA) | FAD + Octanoyl-CoA (n-C8:0CoA) <=> FADH2 + Trans-Oct-2-enoyl-CoA | cytosol | 1.3.99.3 | WP_039125885.1 | -
Acetyl-CoA C-acyltransferase (octanoyl-CoA) (r) | Acetyl-CoA + Octanoyl-CoA (n-C8:0CoA) <=> 3-Oxodecanoyl-CoA + CoA | cytosol | 2.3.1.9 | WP_039125337.1 | -
3-hydroxyacyl-CoA dehydrogenase (3-oxodecanoyl-CoA) | 3-Oxodecanoyl-CoA + H+ + NADH <=> (S)-3-Hydroxydecanoyl-CoA + NAD+ | cytosol | 1.1.1.35 | WP_039125335.1 | -
3-hydroxyacyl-CoA dehydratase (3-hydroxydecanoyl-CoA) | (S)-3-Hydroxydecanoyl-CoA <=> Trans-Dec-2-enoyl-CoA + H2O | cytosol | 4.2.1.74 | WP_039125335.1 | -
Acyl-CoA dehydrogenase (decanoyl-CoA) | Decanoyl-CoA (n-C10:0CoA) + FAD <=> Trans-Dec-2-enoyl-CoA + FADH2 | cytosol | 1.3.99.3 | WP_039125885.1 | -
Acetyl-CoA C-acyltransferase (dodecanoyl-CoA) (r) | Acetyl-CoA + Dodecanoyl-CoA (n-C12:0CoA) <=> 3-Oxotetradecanoyl-CoA + CoA | cytosol | 2.3.1.9 | WP_039125337.1 | -
3-hydroxyacyl-CoA dehydrogenase (3-oxotetradecanoyl-CoA) | 3-Oxotetradecanoyl-CoA + H+ + NADH <=> (S)-3-Hydroxytetradecanoyl-CoA + NAD+ | cytosol | 1.1.1.35 | WP_039125335.1 | -
3-hydroxyacyl-CoA dehydratase (3-hydroxytetradecanoyl-CoA) | (S)-3-Hydroxytetradecanoyl-CoA <=> H2O + Trans-Tetradec-2-enoyl-CoA | cytosol | 4.2.1.74 | WP_039125335.1 | -
Acyl-CoA dehydrogenase (tetradecanoyl-CoA) | FAD + Tetradecanoyl-CoA (n-C14:0CoA) <=> FADH2 + Trans-Tetradec-2-enoyl-CoA | cytosol | 1.3.99.3 | WP_039125885.1 | -
Acetyl-CoA C-acyltransferase (tetradecanoyl-CoA) (r) | Acetyl-CoA + Tetradecanoyl-CoA (n-C14:0CoA) <=> 3-Oxohexadecanoyl-CoA + CoA | cytosol | 2.3.1.9 | WP_039125337.1 | -
3-hydroxyacyl-CoA dehydrogenase (3-oxohexadecanoyl-CoA) | 3-Oxohexadecanoyl-CoA + H+ + NADH <=> (S)-3-Hydroxyhexadecanoyl-CoA + NAD+ | cytosol | 1.1.1.35 | WP_039125335.1 | -
3-hydroxyacyl-CoA dehydratase (3-hydroxyhexadecanoyl-CoA) | (S)-3-Hydroxyhexadecanoyl-CoA <=> H2O + Trans-Hexadec-2-enoyl-CoA | cytosol | 4.2.1.74 | WP_039125335.1 | -
Acyl-CoA dehydrogenase (hexadecanoyl-CoA) | FAD + Palmitoyl-CoA (n-C16:0CoA) <=> FADH2 + Trans-Hexadec-2-enoyl-CoA | cytosol | 1.3.99.3 | WP_039125885.1 | -
Acetyl-CoA carboxylase | Acetyl-CoA + ATP + Bicarbonate => ADP + H+ + Malonyl-CoA + Phosphate | cytosol | 6.4.1.2 | WP_039123726.1 and WP_039124019.1 and WP_039125410.1 and WP_039125413.1 | -
Malonyl-CoA-ACP transacylase | Acyl carrier protein + Malonyl-CoA <=> CoA + Malonyl-[acyl-carrier protein] | cytosol | 2.3.1.86 | WP_039125077.1 or (WP_035719877.1 and WP_039125077.1) | -
Beta-ketoacyl-ACP synthase | Acetyl-ACP + H+ + Malonyl-[acyl-carrier protein] => Acyl carrier protein + Acetoacetyl-ACP + CO2 | cytosol | 2.3.1.86 | WP_039125072.1 | -
Acetyl-CoA ACP transacylase | Acyl carrier protein + Acetyl-CoA <=> Acetyl-ACP + CoA | cytosol | 2.3.1.86 | WP_039125079.1 or (WP_035719877.1 and WP_039125079.1) | -
Beta-ketoacyl-ACP synthase (2) | Acetyl-CoA + H+ + Malonyl-[acyl-carrier protein] => Acetoacetyl-ACP + CO2 + CoA | cytosol | 2.3.1.180 | WP_039125079.1 | -
3-hydroxy-myristoyl-ACP synthesis | Dodecanoyl-ACP (n-C12:0ACP) + 2 H+ + Malonyl-[acyl-carrier protein] + NADPH => (R)-3-Hydroxytetradecanoyl-[acyl-carrier protein] + Acyl carrier protein + CO2 + NADP+ | cytosol | - | WP_039125072.1 and WP_039125075.1 | -
Acyl-CoA dehydrogenase (dodecanoyl-CoA) | Dodecanoyl-CoA (n-C12:0CoA) + FAD => Trans-Dodec-2-enoyl-CoA + FADH2 | cytosol | 1.3.99.3 | WP_039125885.1 | -
3-hydroxyacyl-CoA dehydratase (3-hydroxydodecanoyl-CoA) | (S)-3-Hydroxydodecanoyl-CoA <=> Trans-Dodec-2-enoyl-CoA + H2O | cytosol | 4.2.1.74 | WP_039125335.1 | -
Acyl-CoA dehydrogenase (octadecanoyl-CoA) | FAD + Stearoyl-CoA (n-C18:0CoA) <=> FADH2 + Trans-Octadec-2-enoyl-CoA | cytosol | - | WP_039125885.1 | -
3-hydroxyacyl-CoA dehydrogenase (3-oxododecanoyl-CoA) | 3-Oxododecanoyl-CoA + H+ + NADH <=> (S)-3-Hydroxydodecanoyl-CoA + NAD+ | cytosol | 1.1.1.35 | WP_039125335.1 | -

Subsystem: Membrane Lipid Metabolism